Organism: Tripterygium wilfordii
Source: MapMan bin assignment (PLAZA 5.0)

Component (1):
TWI15G0144

Component (1):
TWI38G2035

MapMan bin: Chromatin organisation > DNA methylation > RNA-independent DNA methylation > BRAT1-BRP1 anti-silencing regulator complex
Identifier: 12.5.2.6
Parent bin: Chromatin organisation > DNA methylation > RNA-independent DNA methylation
Child terms with annotated genes: Chromatin organisation > DNA methylation > RNA-independent DNA methylation > BRAT1-BRP1 anti-silencing regulator complex > component BRAT1 (1); Chromatin organisation > DNA methylation > RNA-independent DNA methylation > BRAT1-BRP1 anti-silencing regulator complex > component BRP1 (1)
